One subsystem of AGORA2 Paeniclostridium sordellii CBA7122, a genome-scale metabolic model of Paeniclostridium sordellii CBA7122, version 2.01: 12 reactions and 11 genes.
Reactions are grouped by the subsystem they have in other AGORA2 strains.

1. 2-oxoglutarate synthase (irreversible)
   CO2 + Reduced ferredoxin + Succinyl-CoA -> 2-Oxoglutarate + CoA + Oxidized ferredoxin + H+  (cytoplasm)
   Genes: Paeniclostridium_sordellii_CBA7122__.RAST.CDS.3279 or Paeniclostridium_sordellii_CBA7122__.RAST.CDS.2060 or Paeniclostridium_sordellii_CBA7122__.RAST.CDS.2058 or Paeniclostridium_sordellii_CBA7122__.RAST.CDS.3277 or Paeniclostridium_sordellii_CBA7122__.RAST.CDS.3278 or Paeniclostridium_sordellii_CBA7122__.RAST.CDS.2059 or Paeniclostridium_sordellii_CBA7122__.RAST.CDS.2061 or Paeniclostridium_sordellii_CBA7122__.RAST.CDS.3280

2. succinate dehyrdogenase, EC 1.3.99.1
   FADH2 + Ubiquinone-8 <-> FAD + Ubiquinol-8  (cytoplasm)

3. Aconitase, EC 4.2.1.3
   Citrate <-> Isocitrate  (cytoplasm)

4. Isocitrate Dehydrogenase (NADP), EC 1.1.1.42
   Isocitrate + NADP+ -> 2-Oxoglutarate + CO2 + NADPH  (cytoplasm)

5. citrate synthase, EC 2.3.3.1, 2.3.3.16, 2.3.3.3
   Acetyl-CoA + H2O + Oxaloacetate -> Citrate + CoA + H+  (cytoplasm)

6. fumarate reductase, EC 1.3.99.1
   2-Demethylmenaquinol 8 + Fumarate -> 2-Demethylmenaquinone 8 + Succinate  (cytoplasm)

7. succinate dehydrogenase, EC 1.3.5.2
   FAD + Succinate <-> FADH2 + Fumarate  (cytoplasm)

8. fumarate reductase, EC 1.3.99.1
   Fumarate + Ubiquinol-8 -> Ubiquinone-8 + Succinate  (cytoplasm)

9. succinate dehydrogenase (irreversible), EC 1.3.5.2
   Ubiquinone-8 + Succinate -> Fumarate + Ubiquinol-8  (cytoplasm)

10. Fumarase, EC 4.2.1.2
   Fumarate + H2O <-> L-malate  (cytoplasm)
   Genes: Paeniclostridium_sordellii_CBA7122__.RAST.CDS.448 or Paeniclostridium_sordellii_CBA7122__.RAST.CDS.447

11. Malate Dehydrogenase, EC 1.1.1.299, 1.1.1.37
   L-malate + NAD+ <-> H+ + NADH + Oxaloacetate  (cytoplasm)

12. phosphoenolpyruvate carboxykinase, EC 4.1.1.49
   ATP + Oxaloacetate <-> ADP + CO2 + Phosphoenolpyruvate  (cytoplasm)
   Genes: Paeniclostridium_sordellii_CBA7122__.RAST.CDS.939

Subsystem: Citric acid cycle